Organism: Pseudomonas anguilliseptica. Proteins placed by automatic annotation (unreviewed entries).

Member: preQ1 synthase (EC 1.7.1.13). Genes: queF (SAMN05421553_3726, A0A1H5EXU1)
  7-aminomethyl-7-carbaguanine + 2 NADP(+) = 7-cyano-7-carbaguanine + 2 NADPH + 3 H(+) [RHEA:13409]
Member: tRNA-guanosine(34) preQ1 transglycosylase (EC 2.4.2.29). Genes: tgt (SAMN05421553_0193, A0A1H4P4Z9)
  7-aminomethyl-7-carbaguanine + guanosine(34) in tRNA = 7-aminomethyl-7-carbaguanosine(34) in tRNA + guanine [RHEA:24104]
Member: S-adenosylmethionine:tRNA ribosyltransferase-isomerase (EC 2.4.99.17). Genes: queA (SAMN05421553_0194, A0A1H4P6N2)
  7-aminomethyl-7-carbaguanosine(34) in tRNA + S-adenosyl-L-methionine = epoxyqueuosine(34) in tRNA + adenine + L-methionine + 2 H(+) [RHEA:32155]
Member: epoxyqueuosine reductase (EC 1.17.99.6). Genes: queG (SAMN05421553_0739, A0A1H4RXM0)
  epoxyqueuosine(34) in tRNA + AH2 = queuosine(34) in tRNA + A + H2O [RHEA:32159]

Pathway: tRNA-queuosine biosynthesis (trna modification) in Pseudomonas anguilliseptica.
